Acetyl-CoA biosynthesis in Gemmatirosa kalamazoonensis

Class: Metabolic intermediate biosynthesis. Proteins placed by automatic annotation (unreviewed entries).

Sub-pathway: acetyl-CoA from acetate
Step 1 of 2: acetate kinase (EC 2.7.2.1). Genes: ackA (J421_3786, W0RPC2)
  acetate + ATP = acetyl phosphate + ADP [RHEA:11352]
